Protein homeostasis > ubiquitin-proteasome system > ubiquitin-fold protein conjugation > MUB conjugation > conjugation E2 protein
Chenopodium quinoa, MapMan bin assignment (MapMan store resource 546)

Identifier: 19.2.2.5.2
Parent bin: Protein homeostasis > ubiquitin-proteasome system > ubiquitin-fold protein conjugation > MUB conjugation

Genes assigned to this bin (11):
- aur62031483-ra
- aur62033143-ra
- aur62003336-ra
- aur62019797-ra
- aur62010798-ra
- aur62029502-ra
- aur62004448-ra
- aur62023502-ra
- aur62013036-ra
- aur62021050-ra
- aur62039425-ra
